Pathway: Mycolic acid biosynthesis - Methylophaga marina
KEGG pathway mmaf00074
Organism: Methylophaga marina (Prokaryotes > Bacteria > other Gammaproteobacteria > Methylophaga)
The steps and any description are KEGG's general ones. This genome's genes are matched to them by orthology.
Class: Metabolism > Lipid metabolism

Reactions
Malonyl-CoA + Acyl-carrier protein => Malonyl-[acyl-carrier protein]. Malonyl-CoA + Acyl-carrier protein <=> CoA + Malonyl-[acyl-carrier protein] (R01626, EC 2.3.1.39). Catalysed by [acyl-carrier-protein] S-malonyltransferase: GCM100_30930.
Apo-[acyl-carrier protein] => Acyl-carrier protein. CoA + Apo-[acyl-carrier protein] <=> Adenosine 3',5'-bisphosphate + Acyl-carrier protein (R01625, EC 2.7.8.7). Catalysed by holo-[acyl-carrier protein] synthase: acpS (GCM100_05750).

Other genes on the map
GCM100_19540: acyl carrier protein [K02078]
GCM100_19550: hypothetical protein [K02078]
acpP (GCM100_30900): acyl carrier protein [K02078]
